Bacterial chemotaxis - Comamonas sediminis
KEGG pathway csen02030
Organism: Comamonas sediminis (Prokaryotes > Bacteria > Betaproteobacteria > Comamonas)
Projected from a reference pathway through KEGG orthologs, so not all of it need apply to this organism.
Class: Cellular Processes > Cell motility

[Interactions and regulation (reference wiring, genes placed by orthology)]
D-Ribose activates ACQYWY_14770 [rbsB].

[Genes]
ACQYWY_14770: sugar ABC transporter substrate-binding protein [K10439]
ACQYWY_06330: CheR family methyltransferase [K00575; EC 2.1.1.80]
